Siroheme biosynthesis in Micromonospora jinlongensis

Class: Porphyrin-containing compound metabolism. Proteins placed by automatic annotation (unreviewed entries).

Sub-pathway: sirohydrochlorin from precorrin-2
Step 1 of 1: precorrin-2 dehydrogenase (EC 1.3.1.76). Genes: HNR22_002664 (A0A7Y9X1X2)
  precorrin-2 + NAD(+) = sirohydrochlorin + NADH + 2 H(+) [RHEA:15613]
